Organism: Erigeron canadensis
Source: MapMan bin assignment (PLAZA 5.0)

Genes assigned to this bin (1):
- ECA233G3311

MapMan bin: Vesicle trafficking > post-Golgi trafficking > target membrane fusion > membrane fusion complexes > Qa-type SNARE components > SYP8-group component
Identifier: 22.3.5.1.1.5
Parent bin: Vesicle trafficking > post-Golgi trafficking > target membrane fusion > membrane fusion complexes > Qa-type SNARE components
